Target: TMED2
Organism: Homo sapiens
Evidence: text mining, prediction, high-throughput screens or automatic expansion of pathway diagrams; not curated as such by hand
Identifier: Q15363
Protein name: Transmembrane emp24 domain-containing protein 2

Text-mined or predicted regulation:
- Transcription factors without a cited paper, each regulates transcription of TMED2: CEBPA, CTCF, E2F1, E2F4, ESR1, ETS1, FOS, FOXA1, FOXP1, HNF4A [PAZAR, DoRothEA confidence D]; STAT1, TP53 [ARACNe-GTEx, PAZAR, DoRothEA confidence D]